Protein glycosylation in Amblyomma maculatum

Class: Protein modification. Proteins placed by automatic annotation (unreviewed entries).

Member: alpha-1,6-mannosyl-glycoprotein 2-beta-N-acetylglucosaminyltransferase (EC 2.4.1.143). Genes: G3MIX8
  an N(4)-{beta-D-GlcNAc-(1->2)-alpha-D-Man-(1->3)-[alpha-D-Man-(1->6)]-beta-D-Man-(1->4)-beta-D-GlcNAc-(1->4)-beta-D-GlcNAc}-L-asparaginyl-[protein] + UDP-N-acetyl-alpha-D-glucosamine = N(4)-{beta-D-GlcNAc-(1->2)-alpha-D-Man-(1->3)-[beta-D-GlcNAc-(1->2)-alpha-D-Man-(1->6)]-beta-D-Man-(1->4)-beta-D-GlcNAc-(1->4)-beta-D-GlcNAc}-L-asparaginyl-[protein] + UDP + H(+) [RHEA:12941]
Member: UDP-N-acetylglucosamine--dolichyl-phosphate N-acetylglucosaminephosphotransferase (EC 2.7.8.15). Genes: G3MP66
  a di-trans,poly-cis-dolichyl phosphate + UDP-N-acetyl-alpha-D-glucosamine = an N-acetyl-alpha-D-glucosaminyl-diphospho-di-trans,poly-cis-dolichol + UMP [RHEA:13289]
Member: dolichyldiphosphatase (EC 3.6.1.43). Genes: G3MPW7
  a di-trans,poly-cis-dolichyl diphosphate + H2O = a di-trans,poly-cis-dolichyl phosphate + phosphate + H(+) [RHEA:14385]
Member: dolichyl-phosphate beta-D-mannosyltransferase (EC 2.4.1.83). Genes: G3MPJ7
  a di-trans,poly-cis-dolichyl phosphate + GDP-alpha-D-mannose = a di-trans,poly-cis-dolichyl beta-D-mannosyl phosphate + GDP [RHEA:21184]
Member: dolichyl-diphosphooligosaccharide--protein glycotransferase (EC 2.4.99.18). Genes: G3MTE4
  a di-trans,poly-cis-dolichyl diphosphooligosaccharide + L-asparaginyl-[protein] = N(4)-(oligosaccharide-(1->4)-N-acetyl-beta-D-glucosaminyl-(1->4)-N-acetyl-beta-D-glucosaminyl)-L-asparaginyl-[protein] + a di-trans,poly-cis-dolichyl diphosphate + H(+) [RHEA:22980]
Member: galactosylgalactosylxylosylprotein 3-beta-glucuronosyltransferase (EC 2.4.1.135). Genes: G3MPY0
  3-O-(beta-D-galactosyl-(1->3)-beta-D-galactosyl-(1->4)-beta-D-xylosyl)-L-seryl-[protein] + UDP-alpha-D-glucuronate = 3-O-(beta-D-GlcA-(1->3)-beta-D-Gal-(1->3)-beta-D-Gal-(1->4)-beta-D-Xyl)-L-seryl-[protein] + UDP + H(+) [RHEA:24168]
Member: GDP-Man:Man3GlcNAc2-PP-dolichol alpha-1,2-mannosyltransferase (EC 2.4.1.131). Genes: G3MFU4, G3MLR9
  an alpha-D-Man-(1->3)-[alpha-D-Man-(1->6)]-beta-D-Man-(1->4)-beta-D-GlcNAc-(1->4)-alpha-D-GlcNAc-diphospho-di-trans,poly-cis-dolichol + 2 GDP-alpha-D-mannose = an alpha-D-Man-(1->2)-alpha-D-Man-(1->2)-alpha-D-Man-(1->3)-[alpha-D-Man-(1->6)]-beta-D-Man-(1->4)-beta-D-GlcNAc-(1->4)-alpha-D-GlcNAc-diphospho-di-trans,poly-cis-dolichol + 2 GDP + 2 H(+) [RHEA:29523]
Member: ditrans,polycis-polyprenyl diphosphate synthase [(2E,6E)-farnesyl diphosphate specific] (EC 2.5.1.87). Genes: G3MHH7
  n isopentenyl diphosphate + (2E,6E)-farnesyl diphosphate = a di-trans,poly-cis-polyprenyl diphosphate + n diphosphate [RHEA:53008]
Other members. Genes: G3MH18, G3MHC3, G3MHF3, G3MJ21, G3MJH3, G3MJM8, G3MJS8, G3MLS3, G3MM45, G3MN32, G3MQZ8, G3MSJ2, G3MTC0
